LPS core biosynthesis in Pelomicrobium methylotrophicum

Class: Bacterial outer membrane biogenesis. Proteins placed by automatic annotation (unreviewed entries).

Member: lipid IVA 3-deoxy-D-manno-octulosonic acid transferase (EC 2.4.99.12). Genes: FR698_02265 (A0A5C7ENP6)
  lipid IVA (E. coli) + CMP-3-deoxy-beta-D-manno-octulosonate = alpha-Kdo-(2->6)-lipid IVA (E. coli) + CMP + H(+) [RHEA:28066]
